UMP biosynthesis via salvage pathway in Spathaspora passalidarum NRRL Y-27907

Class: Pyrimidine metabolism. Proteins placed by automatic annotation (unreviewed entries).

Sub-pathway: UMP from uridine
Step 1 of 1: uridine/cytidine kinase (EC 2.7.1.48). Genes: SPAPADRAFT_72406 (G3AQU3)
  cytidine + ATP = CMP + ADP + H(+) [RHEA:24674]
  uridine + ATP = UMP + ADP + H(+) [RHEA:16825]
